FMN biosynthesis in Arthrobacter bussei

Class: Cofactor biosynthesis. Proteins placed by automatic annotation (unreviewed entries).

Sub-pathway: FMN from riboflavin (ATP route)
Step 1 of 1: riboflavin kinase (EC 2.7.1.26); FAD synthase (EC 2.7.7.2). Genes: FNH21_14095 (A0A7X1NS86)
  riboflavin + ATP = FMN + ADP + H(+) [RHEA:14357]
  FMN + ATP + H(+) = FAD + diphosphate [RHEA:17237]
